Organism: Rattus norvegicus (translated from human by orthology)

Regulation collected from pathway and interaction resources:
1. Phosphorylation at Thr35 by Cdk2 [HPRD, PhosphoSite, phosphoELM]

Target: XP+216850
Identifier: XP_216850